Organism: Accipiter nisus. Proteins placed by automatic annotation (unreviewed entries).

Sub-pathway: isopentenyl diphosphate from (R)-mevalonate
Step 1 of 3: mevalonate kinase (EC 2.7.1.36). Genes: ENSANIG00000016732.1 (A0A8B9NJ50)
  (R)-mevalonate + ATP = (R)-5-phosphomevalonate + ADP + H(+) [RHEA:17065]
Step 2 of 3: phosphomevalonate kinase (EC 2.7.4.2). Genes: ENSANIG00000003046.1 (A0A8B9M9U7)
  (R)-5-phosphomevalonate + ATP = (R)-5-diphosphomevalonate + ADP [RHEA:16341]

Pathway: isopentenyl diphosphate biosynthesis via mevalonate pathway (isoprenoid biosynthesis) in Accipiter nisus.
